One subsystem of AGORA2 Eubacterium hallii L2 7, a genome-scale metabolic model of Eubacterium hallii L2 7, version 2.01: 9 reactions and 7 genes.

1. Lysine biosynthesis AAA pathway 2/AcetylCoA to Lysine
   N2-Acetyl-L-aminoadipyl-delta-phosphate + Nicotinamide adenine dinucleotide phosphate - reduced → N2-Acetyl-L-aminoadipate semialdehyde + Nicotinamide adenine dinucleotide phosphate + hydrogenphosphate  (cytosol)
   Genes: g.1364.peg.1296

2. N-acetyl-L,L-diaminopimelate deacetylase, EC 3.5.1.47
   Water + N6-Acetyl-LL-2,6-diaminoheptanedioate ⇌ LL-2,6-Diaminoheptanedioate + Acetate  (cytosol)
   Genes: g.1364.peg.1835

3. L,L-diaminopimelate aminotransferase, EC 2.6.1.83
   LL-2,6-Diaminoheptanedioate + 2-Oxoglutarate ⇌ L-glutamate + Water + proton + 2,3,4,5-Tetrahydrodipicolinate  (cytosol)
   Genes: g.1364.peg.1019

4. succinyldiaminopimelate transaminase, EC 2.6.1.17
   2-Oxoglutarate + N-Succinyl-LL-2,6-diaminoheptanedioate ⇌ L-glutamate + N-Succinyl-2-L-amino-6-oxoheptanedioate  (cytosol)
   Genes: g.1364.peg.393

5. Dihydrodipicolinate reductase (NADPH), reversible, EC 1.3.1.26
   2,3-Dihydrodipicolinate + proton + Nicotinamide adenine dinucleotide phosphate - reduced ⇌ Nicotinamide adenine dinucleotide phosphate + 2,3,4,5-Tetrahydrodipicolinate  (cytosol)

6. diaminopimelate epimerase, EC 5.1.1.7
   LL-2,6-Diaminoheptanedioate ⇌ meso-2,6-Diaminoheptanedioate  (cytosol)
   Genes: g.1364.peg.1598

7. diaminopimelate decarboxylase, EC 4.1.1.20
   meso-2,6-Diaminoheptanedioate + proton → Carbon dioxide + L-lysine  (cytosol)
   Genes: g.1364.peg.2369

8. lysine decarboxylase, EC 4.1.1.18
   proton + L-lysine → 1,5-Diaminopentane + Carbon dioxide  (cytosol)
   Genes: g.1364.peg.2290

9. L-2-Amino-6-oxopimelate conversion to 2,3,4,5-Tetrahydrodipicolinate (spontaneous)
   L-2-Amino-6-oxopimelate → Water + proton + 2,3,4,5-Tetrahydrodipicolinate  (cytosol)

Genes: g.1364.peg.1019, g.1364.peg.1296, g.1364.peg.1835, g.1364.peg.2369, g.1364.peg.1598, g.1364.peg.2290, g.1364.peg.393

Subsystem: Lysine metabolism